# Protein modification > acetylation > N-terminal acetylase (NAA60)

Organism: Quercus lobata
Source: MapMan bin assignment (PLAZA 5.0)

Genes assigned to this bin (1):
- LOC115959600 (Acyl-CoA N-acyltransferases (NAT) superfamily protein)

Identifier: 18.2.7
Parent bin: Protein modification > acetylation
